Clusters of the STRING functional association network
Organism: Amedibacillus dolichus DSM 3991
Each line gives the genes, then the name.

sorB, EDP10796.1, EDP10264.1, EDP10266.1, EDP10267.1, EDP10268.1 -> Mixed, incl. PTS system sorbose-specific iic component, and Phosphotransferase system, sorbose subfamily IIB component, subgroup
rplM, rplQ, rplL, rplA, rplK, rplS, rpsP, rpsD, rpmA, rplU, rpmI, rplT, rplI, rpsR -> Structural constituent of ribosome
EDP11505.1, EDP11506.1, EDP11507.1, EDP11508.1, EDP10888.1, EDP10889.1, EDP10890.1, EDP10891.1 -> Mixed, incl. PTS system fructose IIA component, and D-glucosamine PTS permease activity
rplL, rplA, rplK, rplI, rpsR -> Mixed, incl. Large ribosomal subunit rRNA binding, and Translation regulation
EDP12170.1, EDP12171.1, EDP12172.1, EDP12175.1, EDP12177.1 -> PTS system sorbose subfamily IIB component, and PTS system fructose IIA component
EDP11545.1, EDP11546.1, pdxB-3, EDP11548.1, EDP11549.1, EDP11550.1 -> Mixed, incl. KDPG/KHG aldolase, and D-isomer specific 2-hydroxyacid dehydrogenase, NAD-binding domain conserved site 1
EDP11739.1, EDP11740.1, cscA-2, EDP11742.1, EDP11348.1, EDP11349.1 -> Peptidase M16, C-terminal, and Alpha/beta hydrolase fold
EDP12073.1, EDP12074.1, EDP12075.1, EDP12076.1, EDP11473.1, EDP11580.1, EDP11581.1, EDP11582.1, EDP11583.1, EDP11584.1, EDP11585.1, pagL, EDP11631.1, EDP11632.1, EDP11633.1, EDP11634.1, EDP10984.1, EDP10985.1, EDP10986.1, EDP10987.1, EDP10695.1, EDP10321.1, EDP10322.1, EDP10332.1 -> Starch and sucrose metabolism
EDP12073.1, EDP12074.1, EDP12075.1, EDP12076.1, EDP11473.1, EDP11631.1, EDP11632.1, EDP11633.1, EDP11634.1, EDP10984.1, EDP10985.1, EDP10986.1, EDP10987.1, EDP10695.1, EDP10321.1, EDP10322.1, EDP10332.1 -> Mixed, incl. PTS system, Lactose/Cellobiose specific IIA subunit, and Phosphotransferase system, EIIC component, type 3
EDP11473.1, EDP11631.1, EDP11632.1, EDP11633.1, EDP11634.1, EDP10984.1, EDP10985.1, EDP10986.1, EDP10987.1, EDP10321.1, EDP10322.1, EDP10332.1 -> Mixed, incl. PTS system, Lactose/Cellobiose specific IIA subunit, and Phosphotransferase system, EIIC component, type 3
EDP10984.1, EDP10985.1, EDP10986.1, EDP10987.1, EDP10321.1, EDP10322.1, EDP10332.1 -> Mixed, incl. Phosphotransferase system, EIIC component, type 3, and Phosphotransferase system, EIIB component, type 3
EDP11473.1, EDP11631.1, EDP11632.1, EDP11633.1, EDP11634.1 -> PTS system, Lactose/Cellobiose specific IIA subunit, and Glycoside hydrolase family 1, active site
EDP11581.1, EDP11582.1, EDP11583.1, EDP11585.1, pagL -> Mixed, incl. Family 4 glycosyl hydrolase, and Helix-turn-helix protein RpiR
EDP11451.1, EDP11452.1, EDP11453.1, EDP11510.1, EDP11511.1 -> Ribulose-phosphate 3-epimerase-like, and Uncharacterised membrane protein YitT
EDP11458.1, EDP11459.1, EDP11460.1, EDP11461.1, EDP11463.1, dhaL, EDP11469.1, EDP11470.1, EDP11471.1, EDP11472.1, EDP11474.1, EDP11475.1, EDP11476.1, EDP11477.1, EDP10190.1 -> Mixed, incl. Glycerone kinase activity, and dGTP metabolic process
EDP11469.1, EDP11470.1, EDP11471.1, EDP11472.1, EDP11474.1, EDP11475.1, EDP11476.1, EDP11477.1 -> Mixed, incl. dGTP metabolic process, and Inositol catabolic process
EDP11458.1, EDP11459.1, EDP11460.1, EDP11463.1, dhaL -> Glycerone kinase activity
rplQ, rplS, rpsP, rpsD, rpmA, rplU -> Structural constituent of ribosome
EDP12077.1, EDP12078.1, EDP12079.1, EDP12080.1, EDP11488.1, EDP11489.1, EDP11699.1 -> Mixed, incl. UbiC transcription regulator-associated, and Amidohydrolase family
glmM, rfbD, rfbB, rfbC, rfbA, galE, galU, glmU, EDP11796.1, malQ, EDP10819.1, EDP10894.1, EDP10402.1, EDP10403.1, EDP10406.1, EDP10407.1, EDP10408.1, cps4H, EDP10410.1, EDP10411.1, EDP10413.1, EDP10414.1, EDP10415.1, EDP10416.1, EDP10417.1, EDP10418.1, EDP10475.1, EDP10476.1, EDP10477.1, EDP10478.1, EDP10479.1, EDP10480.1, EDP10481.1, EDP10482.1, EDP10483.1, EDP10484.1, EDP10485.1, EDP10486.1, EDP10487.1, EDP10488.1, EDP10489.1, EDP10490.1, EDP10491.1, EDP10635.1, EDP10636.1, mprF, recX, EDP10639.1, rimO, EDP10641.1, EDP10086.1, glgA, glgD, glgC, glgB, glgP, pulA -> Mixed, incl. Carbohydrate biosynthetic process, and Glycosyltransferase subfamily 4-like, N-terminal domain
glmM, rfbD, rfbB, rfbC, rfbA, galE, galU, glmU, EDP10402.1, EDP10403.1, EDP10406.1, EDP10407.1, EDP10408.1, cps4H, EDP10410.1, EDP10411.1, EDP10413.1, EDP10414.1, EDP10415.1, EDP10416.1, EDP10417.1, EDP10418.1, EDP10475.1, EDP10476.1, EDP10477.1, EDP10478.1, EDP10479.1, EDP10480.1, EDP10481.1, EDP10482.1, EDP10483.1, EDP10484.1, EDP10485.1, EDP10486.1, EDP10487.1, EDP10488.1, EDP10489.1, EDP10490.1, EDP10491.1 -> Mixed, incl. Carbohydrate biosynthetic process, and O-Antigen nucleotide sugar biosynthesis
glmM, rfbD, rfbB, rfbC, rfbA, galE, galU, glmU, EDP10407.1, EDP10408.1, cps4H, EDP10410.1, EDP10411.1, EDP10413.1, EDP10414.1, EDP10415.1, EDP10416.1, EDP10417.1, EDP10418.1, EDP10480.1 -> O-Antigen nucleotide sugar biosynthesis, and Glycosyltransferase 2-like
EDP10407.1, EDP10408.1, cps4H, EDP10410.1, EDP10411.1, EDP10413.1, EDP10414.1, EDP10415.1, EDP10416.1, EDP10417.1, EDP10418.1 -> Glycosyltransferase 2-like, and Glycosyltransferase subfamily 4-like, N-terminal domain
EDP10413.1, EDP10414.1, EDP10415.1, EDP10416.1, EDP10417.1, EDP10418.1 -> Mixed, incl. Glycosyltransferase 2-like, and O-Antigen ligase
EDP10407.1, EDP10408.1, cps4H, EDP10410.1, EDP10411.1 -> Glycosyltransferase subfamily 4-like, N-terminal domain, and Glycosyltransferase 2-like
rfbD, rfbB, rfbC, rfbA, galE, galU, EDP10480.1 -> O-Antigen nucleotide sugar biosynthesis
EDP10475.1, EDP10476.1, EDP10477.1, EDP10478.1, EDP10479.1, EDP10481.1, EDP10482.1, EDP10483.1, EDP10484.1, EDP10485.1, EDP10486.1, EDP10487.1, EDP10488.1, EDP10489.1, EDP10490.1, EDP10491.1 -> Mixed, incl. Protein tyrosine kinase activity, and Protein N-linked glycosylation
EDP10475.1, EDP10477.1, EDP10478.1, EDP10479.1, EDP10481.1, EDP10482.1, EDP10483.1, EDP10484.1, EDP10485.1, EDP10486.1, EDP10487.1 -> Mixed, incl. Protein tyrosine kinase activity, and Protein N-linked glycosylation
EDP10481.1, EDP10482.1, EDP10484.1, EDP10485.1, EDP10486.1 -> Protein N-linked glycosylation, and 4Fe-4S dicluster domain
EDP10475.1, EDP10477.1, EDP10478.1, EDP10479.1, EDP10487.1 -> Protein tyrosine kinase activity, and Bacterial sugar transferase
EDP11796.1, malQ, EDP10819.1, EDP10894.1, EDP10635.1, EDP10636.1, mprF, recX, EDP10639.1, rimO, EDP10641.1, EDP10086.1, glgA, glgD, glgC, glgB, glgP, pulA -> Mixed, incl. Glucan metabolic process, and Alpha amylase, catalytic domain
malQ, EDP10819.1, glgA, glgD, glgC, glgB, glgP, pulA -> Glucan metabolic process, and Alpha amylase, catalytic domain
EDP10636.1, mprF, recX, EDP10639.1, rimO, EDP10641.1 -> Mixed, incl. Glycosyltransferase subfamily 4-like, N-terminal domain, and 3-5-exoribonuclease activity
EDP11497.1, EDP11498.1, EDP11499.1, EDP10412.1, gpsA, EDP10218.1, EDP10219.1, EDP10220.1, EDP10221.1, EDP10222.1, EDP10223.1, EDP10224.1, tagD, EDP10226.1, EDP10227.1, EDP10228.1, EDP10229.1, EDP10231.1, EDP10232.1, EDP10233.1 -> Mixed, incl. CDP-glycerol glycerophosphotransferase, and Glycerophospholipid metabolism
EDP10412.1, EDP10218.1, EDP10219.1, EDP10220.1, EDP10221.1, EDP10222.1, EDP10223.1, EDP10224.1, EDP10226.1, EDP10227.1, EDP10228.1, EDP10229.1, EDP10231.1, EDP10232.1, EDP10233.1 -> Mixed, incl. CDP-glycerol glycerophosphotransferase, and Glycosyltransferase 2-like
EDP10218.1, EDP10219.1, EDP10220.1, EDP10221.1, EDP10222.1, EDP10223.1, EDP10224.1, EDP10226.1 -> Mixed, incl. ABC-2 type transporter, and Carbohydrate derivative transport
EDP11497.1, EDP11498.1, EDP11499.1, gpsA, tagD -> Glycerophospholipid metabolism, and Response to superoxide
EDP12360.1, EDP12361.1, EDP12363.1, EDP12365.1, EDP12231.1, EDP12232.1, EDP12233.1, EDP11909.1, EDP11910.1, EDP11911.1, EDP11912.1, EDP11913.1, EDP11914.1, EDP11920.1, EDP11922.1, EDP11923.1, EDP11925.1, mutY, EDP11656.1, EDP11761.1, EDP11212.1, EDP11214.1, ribF, EDP10863.1, EDP10864.1, EDP10865.1, EDP10868.1, EDP10869.1, EDP10871.1, EDP10874.1, EDP10876.1, EDP10878.1, EDP10470.1, EDP10493.1, EDP10703.1, EDP10704.1, EDP10705.1, EDP10706.1, EDP10707.1, EDP10744.1, EDP10755.1, EDP10783.1, EDP10343.1, EDP10344.1, EDP10345.1 -> Mixed, incl. Riboflavin metabolism, and DNA duplex unwinding
EDP12360.1, EDP12361.1, EDP12363.1, EDP12365.1, EDP12231.1, EDP12232.1, EDP12233.1, EDP11909.1, EDP11910.1, EDP11911.1, EDP11912.1, EDP11913.1, EDP11914.1, EDP11656.1, EDP11761.1, EDP11212.1, EDP11214.1, ribF, EDP10863.1, EDP10864.1, EDP10865.1, EDP10868.1, EDP10869.1, EDP10871.1, EDP10874.1, EDP10876.1, EDP10878.1, EDP10470.1, EDP10493.1, EDP10703.1, EDP10704.1, EDP10705.1, EDP10706.1, EDP10707.1, EDP10744.1, EDP10755.1, EDP10783.1, EDP10343.1, EDP10344.1, EDP10345.1 -> Mixed, incl. Riboflavin metabolism, and DNA duplex unwinding
EDP12360.1, EDP12361.1, EDP12363.1, EDP12365.1, EDP12231.1, EDP12232.1, EDP12233.1, EDP11909.1, EDP11910.1, EDP11911.1, EDP11912.1, EDP11913.1, EDP11914.1, EDP11656.1, EDP11761.1, EDP11212.1, EDP11214.1, ribF, EDP10869.1, EDP10871.1, EDP10874.1, EDP10876.1, EDP10878.1, EDP10470.1, EDP10493.1, EDP10744.1, EDP10755.1, EDP10783.1, EDP10343.1, EDP10344.1, EDP10345.1 -> Mixed, incl. Riboflavin metabolism, and RNA polymerase sigma-70 like
